Longevity regulating pathway - multiple species - Nicrophorus vespilloides (burying beetle)
KEGG pathway nvl04213
Organism: Nicrophorus vespilloides (burying beetle) (Eukaryotes > Animals > Insects > Coleoptera)
Genes are placed on KEGG's reference pathway by orthology. The organism may not use every step.
Class: Organismal Systems > Aging

Aging is a complex process of accumulation of molecular, cellular, and organ damage, leading to loss of function and increased vulnerability to disease and death. Despite the complexity of aging, recent work has shown that dietary restriction (DR) and genetic down-regulation of nutrient-sensing pathways, namely IIS (insulin/insulin-like growth factor signalling) and TOR (target-of- rapamycin) can substantially increase healthy life span of laboratory model organisms. These nutrient signaling pathways are conserved in various organisms. In worms, flies, and mammals, DR reduces signalling through IIS/TOR pathways, deactivating the PI3K/Akt/TOR intracellular signalling cascade and consequently activating the antiaging FOXO family transcription factor(s). In yeast, the effects of DR on life- span extension are associated with reduced activities of the TOR/Sch9 and Ras/PKA pathways and require the serine-threonine kinase Rim15 and transcription factors Gis1 and Msn2/4. These transcription factors (FOXO, DAF-16, Gis1, and Msn2/4) transactivate genes involved in resistance to oxidative stress, energy metabolism, DNA damage repair, glucose metabolism, autophagy and protection of proteins by chaperones.

## Interactions and regulation (reference wiring, genes placed by orthology)
108558535 [IRS1] activates Pi3K92E/Pi3K21B.
Pi3K92E/Pi3K21B activates Phosphatidylinositol-3,4,5-trisphosphate.
Phosphatidylinositol-3,4,5-trisphosphate activates 108559424 [AKT].
108559424 [AKT] activates Adcy2 group (Adcy2, Adcy8, Ac13E, 108566779 [ADCY1], 108559187 [ADCY3], 108568296 [ADCY5]).
108559424 [AKT] inhibits 108558465 [FOXO3]/108558636 [FOXO3]/108568043 [FOXO3] by phosphorylation.
108559424 [AKT] activates Tor/raptor by phosphorylation.
108559424 [AKT] indirectly activates AMPKalpha/alc.
Adcy2 group activates 3',5'-Cyclic AMP.
3',5'-Cyclic AMP activates Pka-C1/108568556 [PKA].
Pka-C1/108568556 [PKA] inhibits 108558465 [FOXO3]/108558636 [FOXO3]/108568043 [FOXO3] by phosphorylation.
108558465 [FOXO3]/108558636 [FOXO3]/108568043 [FOXO3] induces expression of Sod2, Cat group (Cat, 108566950 [katE], 108566968 [katE], 108566969 [katE]) and Atg5.
AMPKalpha/alc inhibits Tor/raptor.
Tor/raptor activates S6k by phosphorylation.
Ras85D activates Pi3K92E/Pi3K21B.
108558465 [FOXO3]/108558636 [FOXO3]/108568043 [FOXO3] induces expression of Sod2 group (Sod2, Sod1, 108559814 [SOD1], 108559818 [SOD1]) and 108556491 [HSPA1_6_8] group (108556491 [HSPA1_6_8], 108558503 [HSPA1_6_8], 108564316 [HSPA1_6_8], 108564553 [HSPA1_6_8], 108564555 [HSPA1_6_8], 108569718 [HSPA1_6_8], 108568008 [CRYAB], 108568013 [CRYAB], 108568098 [CRYAB], 108568104 [CRYAB]).
Tor/raptor inhibits Thor.
Thor induces expression of Sod2 group and 108556491 [HSPA1_6_8] group.
Sirt1 activates 108558465 [FOXO3]/108558636 [FOXO3]/108568043 [FOXO3].
HDAC1 indirectly inhibits Sirt1.
108558535 [IRS1] activates Pi3K92E.
Pi3K92E activates Phosphatidylinositol-3,4,5-trisphosphate.
S6k inhibits fkh.
fkh induces expression of Sod2 and Cat group.
Ras85D activates 108566477 [adenylate cyclase].
108566477 [adenylate cyclase] activates 3',5'-Cyclic AMP.

## Genes
108569818: bombyxin A-3 homolog [K04526]
Ilp4 (108569829): LIRP [K04526]
108569830: insulin-1-like [K04526]
108558535: serine-rich adhesin for platelets-like [K16172]
Ras85D (108558053): ras-like protein 1 [K07827]
Pi3K92E (108565087): phosphatidylinositol 4,5-bisphosphate 3-kinase catalytic subunit delta isoform [K00922; EC 2.7.1.153]
Pi3K21B (108559788): phosphatidylinositol 3-kinase regulatory subunit alpha isoform X1 [K02649]
108559424: RAC serine/threonine-protein kinase isoform X1 [K04456; EC 2.7.11.1]
108566779: Ca(2+)/calmodulin-responsive adenylate cyclase-like [K08041; EC 4.6.1.1]
Adcy2 (108567526): adenylate cyclase type 2 isoform X1 [K08042; EC 4.6.1.1]
108559187: adenylate cyclase type 3-like [K08043; EC 4.6.1.1]
108568296: adenylate cyclase type 6 isoform X1 [K08045; EC 4.6.1.1]
Adcy8 (108558843): adenylate cyclase type 8 [K08048; EC 4.6.1.1]
Ac13E (108565010): adenylate cyclase type 9 [K08049; EC 4.6.1.1]
108568556: cAMP-dependent protein kinase catalytic subunit gamma-like [K04345; EC 2.7.11.11]
Pka-C1 (108568850): cAMP-dependent protein kinase catalytic subunit [K04345; EC 2.7.11.11]
108558465: forkhead box protein O-like [K09408]
108558636: forkhead box protein O-like [K09408]
108568043: forkhead box protein O-like isoform X1 [K09408]
Sod2 (108556684): superoxide dismutase [Mn], mitochondrial [K04564; EC 1.15.1.1]
Cat (108561620): catalase [K03781; EC 1.11.1.6]
108566950: catalase-like [K03781; EC 1.11.1.6]
108566968: catalase-like [K03781; EC 1.11.1.6]
108566969: catalase-like [K03781; EC 1.11.1.6]
Atg5 (108556375): autophagy protein 5 [K08339]
AMPKalpha (108557505): 5'-AMP-activated protein kinase catalytic subunit alpha-2 [K07198; EC 2.7.11.31]
alc (108567643): 5'-AMP-activated protein kinase subunit beta-1 [K07199]
Tor (108556975): target of rapamycin [K07203; EC 2.7.11.1]
raptor (108567042): regulatory-associated protein of mTOR isoform X1 [K07204]
S6k (108561831): ribosomal protein S6 kinase beta-2 isoform X1 [K04688; EC 2.7.11.1]
Sirt1 (108559984): NAD-dependent protein deacetylase sirtuin-1 isoform X1 [K11411; EC 2.3.1.286]
Ilp7 (108560434): probable insulin-like peptide 7 [K19805]
Sod1 (108558908): superoxide dismutase [Cu-Zn] [K04565; EC 1.15.1.1]
108559814: superoxide dismutase [Cu-Zn], chloroplastic-like [K04565; EC 1.15.1.1]
108559818: superoxide dismutase [Cu-Zn]-like [K04565; EC 1.15.1.1]
Thor (108565331): eukaryotic translation initiation factor 4E-binding protein 1 [K18644]
108556491: heat shock 70 kDa protein cognate 2-like [K03283]
108558503: heat shock protein 68-like [K03283]
108564316: 78 kDa glucose-regulated protein homolog [K03283]
108564553: heat shock 70 kDa protein cognate 4 [K03283]
108564555: heat shock 70 kDa protein 1A-like [K03283]
108569718: heat shock protein 70 A1-like [K03283]
108568008: protein lethal(2)essential for life-like [K09542]
108568013: protein lethal(2)essential for life-like [K09542]
108568098: protein lethal(2)essential for life-like [K09542]
108568104: protein lethal(2)essential for life-like [K09542]
HDAC1 (108563590): histone deacetylase Rpd3 [K06067; EC 3.5.1.98]
fkh (108569790): protein fork head [K08035]
108566477: LOW QUALITY PROTEIN: adenylate cyclase type 8-like [K01768; EC 4.6.1.1]
108569824: caseinolytic peptidase [K03695]
